Organism: Homo sapiens

Predicted complexes listed under this subunit:
1. ATG13, [this subunit], ATG101, MYH2, MYH4 [Compleat, NetworkBlast]
2. ATG13, NASP, [this subunit], SPSB1, ATG101 [Compleat, NetworkBlast]
3. ATG13, ETFA, ETFB, [this subunit], ATG101, IPPK [Compleat, NetworkBlast]

Subunit: ULK2